Organism: Halioglobus maricola. Proteins placed by automatic annotation (unreviewed entries).

Sub-pathway: chorismate from D-erythrose 4-phosphate and phosphoenolpyruvate
Step 1 of 7: 3-deoxy-7-phosphoheptulonate synthase (EC 2.5.1.54). Genes: EY643_08290 (A0A5P9NIM0), EY643_10060 (A0A5P9NK60), EY643_18185 (A0A5P9NQ13)
  D-erythrose 4-phosphate + phosphoenolpyruvate + H2O = 7-phospho-2-dehydro-3-deoxy-D-arabino-heptonate + phosphate [RHEA:14717]
Step 2 of 7: 3-dehydroquinate synthase (EC 4.2.3.4). Genes: aroB (EY643_18560, A0A5P9NR15)
  7-phospho-2-dehydro-3-deoxy-D-arabino-heptonate = 3-dehydroquinate + phosphate [RHEA:21968]
Step 3 of 7: 3-dehydroquinate dehydratase (EC 4.2.1.10). Genes: aroQ (EY643_01865, A0A5P9NFE7)
  3-dehydroquinate = 3-dehydroshikimate + H2O [RHEA:21096]
Step 4 of 7: shikimate dehydrogenase (NADP(+)) (EC 1.1.1.25). Genes: aroE (EY643_00115, A0A5P9NGM8)
  shikimate + NADP(+) = 3-dehydroshikimate + NADPH + H(+) [RHEA:17737]
Step 5 of 7: shikimate kinase (EC 2.7.1.71). Genes: aroK (EY643_00625, A0A5P9NEV9), aroK (EY643_18565, A0A5P9NNZ8)
  shikimate + ATP = 3-phosphoshikimate + ADP + H(+) [RHEA:13121]
Step 6 of 7: 3-phosphoshikimate 1-carboxyvinyltransferase (EC 2.5.1.19). Genes: aroA (EY643_06515, A0A5P9NHN4)
  3-phosphoshikimate + phosphoenolpyruvate = 5-O-(1-carboxyvinyl)-3-phosphoshikimate + phosphate [RHEA:21256]
Step 7 of 7: chorismate synthase (EC 4.2.3.5). Genes: aroC (EY643_10450, A0A5P9NM97)
  5-O-(1-carboxyvinyl)-3-phosphoshikimate = chorismate + phosphate [RHEA:21020]

Pathway: chorismate biosynthesis (metabolic intermediate biosynthesis) in Halioglobus maricola.
